Organism: Massilia eburnea. Proteins placed by automatic annotation (unreviewed entries).

Member: glycine hydroxymethyltransferase (EC 2.1.2.1). Genes: glyA (GM658_01815, A0A6L6QC16)
  (6R)-5,10-methylene-5,6,7,8-tetrahydrofolate + glycine + H2O = (6S)-5,6,7,8-tetrahydrofolate + L-serine [RHEA:15481]
Member: methylenetetrahydrofolate reductase (NADH) (EC 1.5.1.54); methylenetetrahydrofolate reductase [NAD(P)H] (EC 1.5.1.20). Genes: metF (GM658_04125, A0A6L6QD74)
  (6S)-5-methyl-5,6,7,8-tetrahydrofolate + NAD(+) = (6R)-5,10-methylene-5,6,7,8-tetrahydrofolate + NADH + H(+) [RHEA:19821]
Member: methylenetetrahydrofolate dehydrogenase (NADP(+)) (EC 1.5.1.5); methenyltetrahydrofolate cyclohydrolase (EC 3.5.4.9). Genes: folD (GM658_09845, A0A6L6QGT3)
  (6R)-5,10-methylene-5,6,7,8-tetrahydrofolate + NADP(+) = (6R)-5,10-methenyltetrahydrofolate + NADPH [RHEA:22812]
  (6R)-5,10-methenyltetrahydrofolate + H2O = (6R)-10-formyltetrahydrofolate + H(+) [RHEA:23700]

Pathway: tetrahydrofolate interconversion (one-carbon metabolism) in Massilia eburnea.
